Alginate biosynthesis in Atopomonas hussainii

Class: Glycan biosynthesis. Proteins placed by automatic annotation (unreviewed entries).

Member: mannuronan 5-epimerase (EC 5.1.3.37). Genes: SAMN05216214_104223 (A0A1H7JBP3)
  [(1->4)-beta-D-mannuronosyl](n) = [alginate](n) [RHEA:45572]
Other members. Genes: SAMN05216214_101169 (A0A1H7FAQ6), SAMN05216214_101168 (A0A1H7FD36), SAMN05216214_101170 (A0A1H7FDA4)
